MapMan bin: Protein biosynthesis > organelle machinery > plastidial ribosome > large ribosomal subunit proteome > component psRPL3
Species: Quercus lobata
Database: MapMan bin assignment (PLAZA 5.0)
Identifier: 17.7.2.1.3
Parent bin: Protein biosynthesis > organelle machinery > plastidial ribosome > large ribosomal subunit proteome

Genes assigned to this bin (1):
- LOC115955430 (Ribosomal protein L3 family protein)
